A KEGG organism pathway
Organism: Mycolicibacterium tokaiense (Prokaryotes > Bacteria > Actinomycetota > Mycolicibacterium)
Genes are placed on KEGG's reference pathway by orthology. The organism may not use every step.

Genes
rpoB (MTOK_31760): DNA-directed RNA polymerase subunit beta [K03043; EC 2.7.7.6]
rpoC (MTOK_31770): DNA-directed RNA polymerase subunit beta' [K03046; EC 2.7.7.6]
rpoA (MTOK_32780): DNA-directed RNA polymerase subunit alpha [K03040; EC 2.7.7.6]
rpoZ (MTOK_43780): DNA-directed RNA polymerase subunit omega [K03060; EC 2.7.7.6]

This pathway is RNA polymerase - Mycolicibacterium tokaiense.
KEGG pathway mty03020
Class: Genetic Information Processing > Transcription
